Agmatine biosynthesis in Pseudomonas bijieensis

Class: Amine and polyamine biosynthesis. Proteins placed by automatic annotation (unreviewed entries).

Sub-pathway: agmatine from L-arginine
Step 1 of 1: arginine decarboxylase (EC 4.1.1.19). Genes: speA (GN234_14810, A0A6N1CU23)
  L-arginine + H(+) = agmatine + CO2 [RHEA:17641]
